One subsystem of KBase model GCF_001017435.1, a genome-scale metabolic model of Caldimonas brevitalea: 9 reactions and 7 genes.
The model file names no subsystems; reactions are grouped by the subsystem or pathway that their identifiers have in BiGG, VMH, KEGG or MetaCyc, so a group may be only a fragment of its pathway.

1. L-2-Aminoadipate:2-oxoglutarate aminotransferase, EC 2.6.1.39
   2-Oxoglutarate + L-2-Aminoadipate <-> L-Glutamate + 2-Oxoadipate  (cytosol)
   Genes: AAW51_RS25090

2. rxn03012, EC 3.5.99.-
   L-2-Amino-6-oxopimelate -> H2O + H+ + tetrahydrodipicolinate  (cytosol)

3. Succinyl-CoA:2,3,4,5-tetrahydropyridine-2,6-dicarboxylate N-succinyltransferase, EC 2.3.1.117
   CoA + N-Succinyl-L-2-amino-6-oxopimelate -> H2O + Succinyl-CoA + tetrahydrodipicolinate  (cytosol)
   Genes: AAW51_RS12845

4. N-Succinyl-LL-2,6-diaminoheptanedioate amidohydrolase, EC 3.5.1.18
   H2O + N-Succinyl-L-2,6-diaminopimelate <-> Succinate + LL-2,6-Diaminopimelate  (cytosol)
   Genes: AAW51_RS12835

5. LL-2,6-Diaminoheptanedioate 2-epimerase, EC 5.1.1.7
   LL-2,6-Diaminopimelate <-> meso-2,6-Diaminopimelate  (cytosol)
   Genes: AAW51_RS04720

6. UDP-N-acetylmuramoyl-L-alanyl-D-glutamate:(L)-meso-2,6-diaminoheptanedioate gamma-ligase (ADP-forming), EC 6.3.2.13
   ATP + meso-2,6-Diaminopimelate + UDP-N-acetylmuramoyl-L-alanyl-D-glutamate -> ADP + Phosphate + H+ + UDP-N-acetylmuramoyl-L-alanyl-D-gamma-glutamyl-meso-2-6-diaminopimelate  (cytosol)
   Genes: AAW51_RS05855

7. UDP-N-acetylmuramoyl-L-alanyl-D-glutamyl-meso-2,6-diaminoheptanedioate:D-alanyl-D-alanine ligase(ADP-forming), EC 6.3.2.10, 6.3.2.15
   ATP + Ala-Ala + UDP-N-acetylmuramoyl-L-alanyl-D-gamma-glutamyl-meso-2-6-diaminopimelate -> ADP + Phosphate + H+ + UDP-N-acetylmuramoyl-L-alanyl-D-glutamyl-6-carboxy-L-lysyl-D-alanyl- D-alanine  (cytosol)

8. meso-2,6-diaminoheptanedioate carboxy-lyase (L-lysine-forming), EC 4.1.1.20
   H+ + meso-2,6-Diaminopimelate -> CO2 + L-Lysine  (cytosol)
   Genes: AAW51_RS11765 and AAW51_RS04740

9. 2,3,4,5-Tetrahydrodipicolinate:NADP+ oxidoreductase, EC 1.3.1.26
   NADPH + H+ + Dihydrodipicolinate -> NADP + tetrahydrodipicolinate  (cytosol)

Genes: AAW51_RS04720, AAW51_RS25090, AAW51_RS05855, AAW51_RS11765, AAW51_RS04740, AAW51_RS12845, AAW51_RS12835

Subsystem: Lysine biosynthesis